AGORA2 Pediococcus acidilactici ERR2221293: Nucleotide salvage pathway
Organism: Pediococcus acidilactici ERR2221293
4 reactions and 4 genes.
Reactions are grouped by the subsystem they have in other AGORA2 strains.

1. Adenine Phosphoribosyltransferase (ADPT), EC 2.4.2.7, 2.4.2.8
   Adenine + 5-Phospho-alpha-D-ribose 1-diphosphate -> AMP + Diphosphate  (cytoplasm)
   Genes: ERR2221293.contigs.RAST.CDS.356

2. Guanine Phosphoribosyltransferase (GUAPRT), EC 2.4.2.22, 2.4.2.7, 2.4.2.8
   Guanine + 5-Phospho-alpha-D-ribose 1-diphosphate -> GMP + Diphosphate  (cytoplasm)
   Genes: ERR2221293.contigs.RAST.CDS.1189

3. Hypoxanthine Phosphoribosyltransferase (Hypoxanthine) (HXPRT), EC 2.4.2.8
   Hypoxanthine + 5-Phospho-alpha-D-ribose 1-diphosphate -> IMP + Diphosphate  (cytoplasm)
   Genes: ERR2221293.contigs.RAST.CDS.1189

4. uracil phosphoribosyltransferase (UPPRT), EC 2.4.2.9
   5-Phospho-alpha-D-ribose 1-diphosphate + uracil -> Diphosphate + UMP  (cytoplasm)
   Genes: ERR2221293.contigs.RAST.CDS.1797 and (ERR2221293.contigs.RAST.CDS.1797 or ERR2221293.contigs.RAST.CDS.1301)